Pathway: One carbon pool by folate - Ancylobacter sp. TS-1
KEGG pathway anc00670
Organism: Ancylobacter sp. TS-1 (Prokaryotes > Bacteria > Alphaproteobacteria > Ancylobacter)
Derived from the reference map by orthology, which does not show that the pathway is active here.
Class: Metabolism > Metabolism of cofactors and vitamins

## C1-unit interconversion, prokaryotes (module M00140, complete in this genome)
1. Tetrahydrofolate <=> 5,10-Methylenetetrahydrofolate. 5,10-Methylenetetrahydrofolate + Glycine + H2O <=> Tetrahydrofolate + L-Serine (R00945, EC 2.1.2.1). Catalysed by glycine hydroxymethyltransferase: GBB76_16035, GBB76_03705, GBB76_17525.
2. 5,10-Methylenetetrahydrofolate <=> 5,10-Methenyltetrahydrofolate. 5,10-Methylenetetrahydrofolate + NADP+ <=> 5,10-Methenyltetrahydrofolate + NADPH (R01220, EC 1.5.1.5). Catalysed by methylenetetrahydrofolate dehydrogenase (NADP+) / methenyltetrahydrofolate cyclohydrolase: folD (GBB76_17720).
3. 5,10-Methenyltetrahydrofolate <=> 10-Formyltetrahydrofolate. 5,10-Methenyltetrahydrofolate + H2O <=> 10-Formyltetrahydrofolate + H+ (R01655, EC 3.5.4.9). Catalysed by methylenetetrahydrofolate dehydrogenase (NADP+) / methenyltetrahydrofolate cyclohydrolase: folD.
4. 10-Formyltetrahydrofolate <=> Tetrahydrofolate. Tetrahydrofolate + Formate + ATP <=> ADP + Orthophosphate + 10-Formyltetrahydrofolate (R00943, EC 6.3.4.3). Catalysed by formate--tetrahydrofolate ligase: GBB76_05320.

## Further reactions
- 5-Methyltetrahydrofolate <=> Tetrahydrofolate. 5-Methyltetrahydrofolate + L-Homocysteine <=> Tetrahydrofolate + L-Methionine (R00946, EC 2.1.1.13). Catalysed by 5-methyltetrahydrofolate--homocysteine methyltransferase: metH (GBB76_06455).
- 5,10-Methylenetetrahydrofolate <=> Dihydrofolate. dUMP + 5,10-Methylenetetrahydrofolate <=> Dihydrofolate + dTMP (R02101, EC 2.1.1.45). Catalysed by thymidylate synthase: GBB76_09400.
- 5,10-Methylenetetrahydrofolate => 5-Methyltetrahydrofolate. 5-Methyltetrahydrofolate + NAD+ <=> 5,10-Methylenetetrahydrofolate + NADH + H+ (R07168, EC 1.5.1.54). Catalysed by methylenetetrahydrofolate reductase (NADH): metF (GBB76_06465).
- Folinic acid => 5,10-Methenyltetrahydrofolate. ATP + Folinic acid + H+ <=> ADP + Orthophosphate + 5,10-Methenyltetrahydrofolate (R02301, EC 6.3.3.2). Catalysed by 5-formyltetrahydrofolate cyclo-ligase: GBB76_09195.
- 5,10-Methenyltetrahydrofolate => Tetrahydrofolate. 5'-Phosphoribosylglycinamide + 5,10-Methenyltetrahydrofolate + H2O <=> 5'-Phosphoribosyl-N-formylglycinamide + Tetrahydrofolate (R04326, EC 2.1.2.2). Catalysed by phosphoribosylglycinamide formyltransferase 1: GBB76_02065.
- 10-Formyltetrahydrofolate => Tetrahydrofolate. 10-Formyltetrahydrofolate + H2O <=> Formate + Tetrahydrofolate (R00944, EC 3.5.1.10). Catalysed by formyltetrahydrofolate deformylase: purU (GBB76_17725).
- 10-Formyltetrahydrofolate => Tetrahydrofolate. L-Methionyl-tRNA + 10-Formyltetrahydrofolate <=> Tetrahydrofolate + N-Formylmethionyl-tRNA (R03940, EC 2.1.2.9). Catalysed by methionyl-tRNA formyltransferase: GBB76_15235, GBB76_05815.
- 10-Formyltetrahydrofolate <=> Tetrahydrofolate. 10-Formyltetrahydrofolate + 5'-Phosphoribosylglycinamide <=> Tetrahydrofolate + 5'-Phosphoribosyl-N-formylglycinamide (R04325, EC 2.1.2.2). Catalysed by phosphoribosylglycinamide formyltransferase 1: GBB76_02065.
- 10-Formyltetrahydrofolate <=> Tetrahydrofolate. 10-Formyltetrahydrofolate + 1-(5'-Phosphoribosyl)-5-amino-4-imidazolecarboxamide <=> Tetrahydrofolate + 1-(5'-Phosphoribosyl)-5-formamido-4-imidazolecarboxamide (R04560, EC 2.1.2.3). Catalysed by phosphoribosylaminoimidazolecarboxamide formyltransferase / IMP cyclohydrolase: purH (GBB76_08605).

## Modules complete in this genome
- C1-unit interconversion, prokaryotes (M00140)
- Betaine biosynthesis, choline => betaine (M00555)
